Organism: Henningerozyma blattae CBS 6284. Proteins placed by automatic annotation (unreviewed entries).

Sub-pathway: S-adenosyl-L-methionine from L-methionine
Step 1 of 1: methionine adenosyltransferase (EC 2.5.1.6). Genes: TBLA0B00450 (TBLA_0B00450, I2GXN7)
  L-methionine + ATP + H2O = S-adenosyl-L-methionine + phosphate + diphosphate [RHEA:21080]

Pathway: S-adenosyl-L-methionine biosynthesis (amino-acid biosynthesis) in Henningerozyma blattae CBS 6284.
